Organism: Lonicera japonica
Source: MapMan bin assignment (PLAZA 5.0)

Genes assigned to this bin (1):
- Lj2A1133T34

MapMan bin: Coenzyme metabolism > coenzyme A biosynthesis > pantothenate biosynthesis > pantoate:beta-alanine ligase
Identifier: 7.4.1.2
Parent bin: Coenzyme metabolism > coenzyme A biosynthesis > pantothenate biosynthesis
